MapMan bin: Protein translocation > nucleus > nucleocytoplasmic transport > cargo receptor activities > transport karyopherin (XPO4)
Species: Daucus carota
Database: MapMan bin assignment (PLAZA 5.0)
Identifier: 23.5.1.2.12
Parent bin: Protein translocation > nucleus > nucleocytoplasmic transport > cargo receptor activities

Genes assigned to this bin (1):
- DCAR_000979
